Pathway: Glycerolipid metabolism - Magnetospirillum gryphiswaldense MSR-1
KEGG pathway mgry00561
Organism: Magnetospirillum gryphiswaldense MSR-1 (Prokaryotes > Bacteria > Alphaproteobacteria > Magnetospirillum)
The steps and any description are KEGG's general ones. This genome's genes are matched to them by orthology.
Class: Metabolism > Lipid metabolism

Reactions:
  1-Acyl-sn-glycerol 3-phosphate => Phosphatidate. Phosphatidate + CoA <=> 1-Acyl-sn-glycerol 3-phosphate + Acyl-CoA (R02241, EC 2.3.1.51). Catalysed by 1-acyl-sn-glycerol-3-phosphate acyltransferase: MSR1_25200.
  Acyl phosphate + sn-Glycerol 3-phosphate => 1-Acyl-sn-glycerol 3-phosphate. Acyl phosphate + sn-Glycerol 3-phosphate <=> 1-Acyl-sn-glycerol 3-phosphate + Orthophosphate (R12241, EC 2.3.1.275). Catalysed by acyl phosphate:glycerol-3-phosphate acyltransferase: plsY (MSR1_19070).
  1,2-Diacyl-sn-glycerol => Phosphatidate. ATP + 1,2-Diacyl-sn-glycerol <=> ADP + Phosphatidate (R02240, EC 2.7.1.107). Catalysed by diacylglycerol kinase (ATP): dagK (MSR1_35020).
  1,2-Diacyl-sn-glycerol => 1,2-Diacyl-3-alpha-D-glucosyl-sn-glycerol. UDP-glucose + 1,2-Diacyl-sn-glycerol <=> UDP + 1,2-Diacyl-3-alpha-D-glucosyl-sn-glycerol (R10850, EC 2.4.1.337). Catalysed by 1,2-diacylglycerol 3-alpha-glucosyltransferase/glucuronosyltransferase: mgtA_3 (MSR1_35040), mgtA_1 (MSR1_22900).
  D-Glycerate => 2-Phospho-D-glycerate. D-Glycerate + ATP <=> 2-Phospho-D-glycerate + ADP (R08572, EC 2.7.1.165). Catalysed by glycerate 2-kinase: ttuD (MSR1_16470).
  Acyl-[acyl-carrier protein] => Acyl phosphate. Acyl-[acyl-carrier protein] + Orthophosphate <=> Acyl phosphate + Acyl-carrier protein (R12240, EC 2.3.1.274). Catalysed by phosphate acyltransferase: plsX (MSR1_11000).
